A KEGG organism pathway
Organism: Terribacillus saccharophilus (Prokaryotes > Bacteria > Bacilli > Terribacillus)
Genes are placed on KEGG's reference pathway by orthology. The organism may not use every step.

Reaction sequence 1 (genes listed for only part of it)
1) GTP => 2,5-Diamino-6-(5-phospho-D-ribosylamino)pyrimidin-4(3H)-one. GTP + 4 H2O <=> Formate + 2,5-Diamino-6-(5-phospho-D-ribosylamino)pyrimidin-4(3H)-one + 2 Orthophosphate (R00425, EC 3.5.4.25). Catalysed by GTP cyclohydrolase II: GZ22_02180.
2) 2,5-Diamino-6-(5-phospho-D-ribosylamino)pyrimidin-4(3H)-one => 5-Amino-6-(5'-phosphoribosylamino)uracil. 2,5-Diamino-6-(5-phospho-D-ribosylamino)pyrimidin-4(3H)-one + H2O <=> 5-Amino-6-(5'-phosphoribosylamino)uracil + Ammonia (R03459, EC 3.5.4.26). Catalysed by diaminohydroxyphosphoribosylaminopyrimidine deaminase / 5-amino-6-(5-phosphoribosylamino)uracil reductase: GZ22_02185.
3) 5-Amino-6-(5'-phosphoribosylamino)uracil => 5-Amino-6-(5'-phospho-D-ribitylamino)uracil. 5-Amino-6-(5'-phospho-D-ribitylamino)uracil + NADP+ <=> 5-Amino-6-(5'-phosphoribosylamino)uracil + NADPH + H+ (R03458, EC 1.1.1.193). Catalysed by diaminohydroxyphosphoribosylaminopyrimidine deaminase / 5-amino-6-(5-phosphoribosylamino)uracil reductase: GZ22_02185.
4) 5-Amino-6-(5'-phospho-D-ribitylamino)uracil => 5-Amino-6-(1-D-ribitylamino)uracil. 5-Amino-6-(5'-phospho-D-ribitylamino)uracil + H2O <=> 5-Amino-6-(1-D-ribitylamino)uracil + Orthophosphate (R07280, EC 3.1.3.104). Catalysed by 5-amino-6-(5-phospho-D-ribitylamino)uracil phosphatase: GZ22_01095, GZ22_05065, GZ22_16175.
5) New starting compound: D-Ribulose 5-phosphate => L-3,4-Dihydroxybutan-2-one 4-phosphate. Reaction R07281. No gene is listed for this step.
6) 5-Amino-6-(1-D-ribitylamino)uracil + L-3,4-Dihydroxybutan-2-one 4-phosphate => 6,7-Dimethyl-8-(D-ribityl)lumazine. 5-Amino-6-(1-D-ribitylamino)uracil + L-3,4-Dihydroxybutan-2-one 4-phosphate <=> 6,7-Dimethyl-8-(D-ribityl)lumazine + 2 H2O + Orthophosphate (R04457, EC 2.5.1.78). Catalysed by 6,7-dimethyl-8-ribityllumazine synthase: ribH (GZ22_01580).
7) 6,7-Dimethyl-8-(D-ribityl)lumazine => Riboflavin. 2 6,7-Dimethyl-8-(D-ribityl)lumazine <=> Riboflavin + 5-Amino-6-(1-D-ribitylamino)uracil (R00066, EC 2.5.1.9). Catalysed by riboflavin synthase: GZ22_01570.
8) Riboflavin => FMN. ATP + Riboflavin <=> ADP + FMN (R00549, EC 2.7.1.26). Catalysed by riboflavin kinase / FMN adenylyltransferase: GZ22_07085.
9) FMN => FAD. ATP + FMN <=> Diphosphate + FAD (R00161, EC 2.7.7.2). Catalysed by riboflavin kinase / FMN adenylyltransferase: GZ22_07085.

Further reactions
* FMN => Reduced FMN. Reduced FMN + NAD+ <=> FMN + NADH + H+ (R05705, EC 1.5.1.39). Catalysed by FMN reductase [NAD(P)H]: GZ22_00705.
* FMN => Reduced FMN. Reduced FMN + NADP+ <=> FMN + NADPH + H+ (R05706, EC 1.5.1.38, 1.5.1.39). Catalysed by FMN reductase: GZ22_02450, GZ22_02720; FMN reductase (NADPH): GZ22_04490; FMN reductase [NAD(P)H]: GZ22_00705.
* Dimethylallyl diphosphate => Dimethylallyl phosphate. Dimethylallyl diphosphate + H2O <=> Dimethylallyl phosphate + Orthophosphate (R12896, EC 3.6.1.-). Catalysed by ADP-ribose diphosphatase: GZ22_08725.
* Prenol => Dimethylallyl phosphate. Prenol + ATP <=> Dimethylallyl phosphate + ADP (R12897, EC 2.7.1.-). Catalysed by hydroxyethylthiazole kinase: GZ22_01415.

The pathway described above: Riboflavin metabolism - Terribacillus saccharophilus
KEGG pathway tap00740
Class: Metabolism > Metabolism of cofactors and vitamins
